Lipoprotein biosynthesis (N-acyl transfer) in Sphingobacterium wenxiniae

Class: Protein modification. Proteins placed by automatic annotation (unreviewed entries).

Member: apolipoprotein N-acyltransferase (EC 2.3.1.269). Genes: lnt (SAMN05660206_11336, A0A1I6VEC8)
  N-terminal S-1,2-diacyl-sn-glyceryl-L-cysteinyl-[lipoprotein] + a glycerophospholipid = N-acyl-S-1,2-diacyl-sn-glyceryl-L-cysteinyl-[lipoprotein] + a 2-acyl-sn-glycero-3-phospholipid + H(+) [RHEA:48228]
